Amino acids and related molecules in Pseudoruegeria lutimaris DSM 25294
Subsystem of EMBL GEMs Pseudoruegeria lutimaris DSM 25294, a genome-scale metabolic model of Pseudoruegeria lutimaris DSM 25294. It holds 13 reactions and 9 genes.
The model file names no subsystems; reactions are grouped by the subsystem or pathway that their identifiers have in BiGG, VMH, KEGG or MetaCyc, so a group may be only a fragment of its pathway.

reaction | equation | compartment | EC | gene rule | PMID
Arginase | L-Arginine + H2O → Urea + L Ornithine | cytosol | 3.5.3.1 | WP_093155153.1 | -
Ornithine carbamoyltransferase | Carbamoyl phosphate + L Ornithine ⇌ L-Citrulline + H+ + Phosphate | cytosol | 2.1.3.3 | WP_068312481.1 | -
Dihydroxy acid dehydratase  2 3 dihydroxy 3 methylpentanoate | (R)-2,3-Dihydroxy-3-methylpentanoate → H2O + R 2 Oxo 3 methylpentanoate | cytosol | - | WP_093157408.1 | -
Isoleucine dehydrogenase | H2O + L-Isoleucine + NAD+ ⇌ H+ + NADH + Ammonium + R 2 Oxo 3 methylpentanoate | cytosol | 1.4.1.20, 1.4.1.9 | - | -
Formimidoylglutamase | H2O + N-Formimidoyl-L-glutamate → L-Glutamate + Formamide | cytosol | 3.5.3.8 | - | -
Histidinol phosphate transaminase | L-Glutamate + 3-(Imidazol-4-yl)-2-oxopropyl phosphate → 2-Oxoglutarate + H+ + L-Histidinol phosphate | cytosol | 2.6.1.9 | WP_093151866.1 or WP_093160715.1 | -
Imidazoleglycerol phosphate dehydratase | D-erythro-1-(Imidazol-4-yl)glycerol 3-phosphate + H+ → H2O + 3-(Imidazol-4-yl)-2-oxopropyl phosphate | cytosol | 4.2.1.19 | WP_093160739.1 | -
Phosphoribosyl AMP cyclohydrolase | H+ + H2O + 1-(5-Phosphoribosyl)-AMP → 1-(5-Phosphoribosyl)-5-[(5-phosphoribosylamino)methylideneamino]imidazole-4-carboxamide | cytosol | 3.5.4.19 | WP_093154829.1 | -
O succinylhomoserine lyase  methanethiol | O-Succinyl-L-homoserine + Methanethiol → H+ + L-Methionine + Succinate | cytosol | 4.2.99.9 | - | -
L methionine R oxide  H2O2 | Hydrogen peroxide + L-Methionine → H2O + L methionine R oxide | cytosol | - | WP_093149415.1 | -
L methionine R oxide reductase  trdrd | Reduced thioredoxin + L methionine R oxide → H2O + L-Methionine + Oxidized thioredoxin | cytosol | - | WP_093149415.1 | -
L methionine S oxide reductase  H2O2 | Hydrogen peroxide + L-Methionine → H2O + L Methionine S oxide | cytosol | - | WP_093150990.1 | -
L methionine S oxide reductase  trdrd | Reduced thioredoxin + L Methionine S oxide → H2O + L-Methionine + Oxidized thioredoxin | cytosol | 1.8.4.13, 1.8.4.14 | WP_093150990.1 | -